AMP biosynthesis via salvage pathway in Legionella erythra

Class: Purine metabolism. Proteins placed by automatic annotation (unreviewed entries).

Sub-pathway: AMP from ADP
Step 1 of 1: adenylate kinase (EC 2.7.4.3). Genes: adk (Lery_1781, A0A0W0TLT7)
  AMP + ATP = 2 ADP [RHEA:12973]
